Organism: Mycoplasmopsis felis. Proteins placed by automatic annotation (unreviewed entries).

Sub-pathway: D-glyceraldehyde 3-phosphate and glycerone phosphate from D-glucose
Step 2 of 4: glucose-6-phosphate isomerase (EC 5.3.1.9). Genes: pgi (JPM2_3270, A0A809S8V1)
  alpha-D-glucose 6-phosphate = beta-D-fructose 6-phosphate [RHEA:11816]
Step 3 of 4: 6-phosphofructokinase (EC 2.7.1.11). Genes: pfkA (JPM2_2060, A0A809SI77)
  beta-D-fructose 6-phosphate + ATP = beta-D-fructose 1,6-bisphosphate + ADP + H(+) [RHEA:16109]

Sub-pathway: D-glyceraldehyde 3-phosphate from glycerone phosphate
Step 1 of 1: triose-phosphate isomerase (EC 5.3.1.1). Genes: tpiA (JPM2_6790, A0A809SKA7)
  D-glyceraldehyde 3-phosphate = dihydroxyacetone phosphate [RHEA:18585]

Sub-pathway: pyruvate from D-glyceraldehyde 3-phosphate
Step 2 of 5: phosphoglycerate kinase (EC 2.7.2.3). Genes: pgk (JPM2_0440, A0A809RTG7)
  (2R)-3-phosphoglycerate + ATP = (2R)-3-phospho-glyceroyl phosphate + ADP [RHEA:14801]
Step 3 of 5: phosphoglycerate mutase (2,3-diphosphoglycerate-dependent) (EC 5.4.2.11); phosphoglycerate mutase (2,3-diphosphoglycerate-independent) (EC 5.4.2.12). Genes: gpmI (JPM2_4610, A0A809SEY2)
  (2R)-2-phosphoglycerate = (2R)-3-phosphoglycerate [RHEA:15901]
Step 4 of 5: phosphopyruvate hydratase (EC 4.2.1.11). Genes: eno (JPM2_6690, A0A809SKA6)
  (2R)-2-phosphoglycerate = phosphoenolpyruvate + H2O [RHEA:10164]
Step 5 of 5: pyruvate kinase (EC 2.7.1.40). Genes: JPM2_0450 (A0A809RSQ8)
  pyruvate + ATP = phosphoenolpyruvate + ADP + H(+) [RHEA:18157]

Pathway: glycolysis (carbohydrate degradation) in Mycoplasmopsis felis.
